sucrose degradation II (sucrose synthase)

Organism: Micromonas pusilla CCMP1545
Source: MpusillaCyc enzyme list, placed on PMN pathways by enzyme name (computationally predicted pathway/genome database)

Reactions in order:
1. sucrose + UDP + H+ => UDP-α-D-glucose + β-D-fructofuranose (EC 2.4.1.13; SUCROSE-SYNTHASE-RXN)
   no enzyme is linked to this step in the database
2. UDP-α-D-glucose + diphosphate <=> α-D-glucopyranose 1-phosphate + UTP + H+ (EC 2.7.7.64, 2.7.7.9; GLUC1PURIDYLTRANS-RXN)
   no enzyme is linked to this step in the database
3. α-D-glucopyranose 1-phosphate <=> D-glucopyranose 6-phosphate (EC 5.4.2.2; PHOSPHOGLUCMUT-RXN)
   enzyme: phosphoglucomutase, encoded by MICPUC2.GENEWISE1PLUS.C_20813, MICPUC2._KG.C_20035
4. α-D-glucose 6-phosphate <=> β-D-fructofuranose 6-phosphate (EC 5.3.1.9; PGLUCISOM-RXN)
   enzyme: glucose-6-phosphate isomerase, encoded by GENEWISE1.C_10_T20313
5. β-D-fructofuranose + ATP => H+ + β-D-fructofuranose 6-phosphate + ADP (EC 2.7.1.4; FRUCTOKINASE-RXN)
   enzyme: fructokinase, encoded by PM.C_1_T20031, GM1.4410_G, MICPUC2.EUGENE.0000140188
   follows step 1

Genes (6): MICPUC2.GENEWISE1PLUS.C_20813, MICPUC2._KG.C_20035, GENEWISE1.C_10_T20313, PM.C_1_T20031, GM1.4410_G, MICPUC2.EUGENE.0000140188

Identifier: PWY-3801
Pathway class: Sucrose Degradation
Linked pathways: β-D-fructofuranose 6-phosphate -> glycolysis II (from fructose 6-phosphate)
Expected taxonomic range: Cyanobacteriota; Viridiplantae
Evidence in the reference record: experimental

Summary (from the reference record of this pathway):
Oxygen deprivation is a primary stress in plants subjected to flooding. Under low oxygen tensions, plants modify several aspects of their metabolism, in particular by shifting from respiratory to fermentative energy production. Increased activity of the ethanol fermentation pathway from pyruvate allows reoxidation of NADH produced in glycolysis, thus enabling the plant to generate ATP independent of oxidative phosphorylation [PMID 11787018]. Anaerobic treatment of maize seedling was shown to drastically alter the profile of total protein synthesis. In an anaerobic environment 20 proteins, which account for more than 70% of the total translation, are selectively synthesized [PMID 7418006]. Most of the anaerobic proteins identified were found to be enzymes of glycolysis or sugar-phosphate metabolism: sucrose synthase, aldolase, pyruvate decarboxylase, enolase, glucose-6-phosphate isomerase, glyceraldehyde-3-phosphate dehydrogenase, alcohol dehydrogenase [PMID 12509333]. Under anaerobic conditions, sucrose is mobilized from several other pathways to enter glycolysis via its conversion to glucose and fructose. Whereas in an aerobic environment the end-product of glycolysis: pyruvate, is metabolized into acetyl-CoA and carbon dioxide, under anaerobic conditions, pyruvate is metabolized to form either lactate or ethanol. Evidence suggests that the reduction of pyruvate to lactate by lactate dehydrogenase is a minor pathway. Indeed, the lowering of pH concomitant to lactate accumulation is likely to switch off lactate production whilst activating pyruvate decarboxylase involved in the conversion of pyruvate to acetaldehyde, in turn metabolized to ethanol by alcohol dehydrogenase.
